Ligand: EDN2
Organism: Equus caballus
Protein name: Endothelin-2

Receptors in cell-cell communication lists:
- EDNRA: listed by ConnectomeDB2025; inferred from the human pair; PMID 9082970
- EDNRB (Endothelin receptor type B): listed by ConnectomeDB2025; inferred from the human pair; PMID 2175397